# Nutrient uptake > transition metal homeostasis > transport > mitochondrial iron cation transporter (MFL)

Organism: Manihot esculenta
Source: MapMan bin assignment (MapMan store resource 540)

Genes assigned to this bin (1):
- LOC110606003 (protein MITOFERRINLIKE 1, chloroplastic)

Identifier: 25.4.4.7
Parent bin: Nutrient uptake > transition metal homeostasis > transport
